Organism: Notechis scutatus. Proteins placed by automatic annotation (unreviewed entries).

Sub-pathway: acetoacetate from (S)-3-hydroxy-3-methylglutaryl-CoA
Step 1 of 1: hydroxymethylglutaryl-CoA lyase (EC 4.1.3.4). Genes: HMGCLL1 (A0A6J1TQK8), HMGCL (A0A6J1V132), LOC113432277 (A0A6J1WCM2)
  (3S)-3-hydroxy-3-methylglutaryl-CoA = acetoacetate + acetyl-CoA [RHEA:24404]

Pathway: (S)-3-hydroxy-3-methylglutaryl-CoA degradation (metabolic intermediate metabolism) in Notechis scutatus.
